# Lipid metabolism > lipid degradation > glycerol metabolism > glycerol-3-phosphatase

Organism: Magnolia biondii
Source: MapMan bin assignment (PLAZA 5.0)

Genes assigned to this bin (1):
- MBI16_g39832_MAGBIO

Identifier: 5.7.4.1
Parent bin: Lipid metabolism > lipid degradation > glycerol metabolism
